Taurine and hypotaurine metabolism - Globicephala melas (long-finned pilot whale)
KEGG pathway gmf00430
Organism: Globicephala melas (long-finned pilot whale) (Eukaryotes > Animals > Mammals > Artiodactyla)
Genes are placed on KEGG's reference pathway by orthology. The organism may not use every step.
Class: Metabolism > Metabolism of other amino acids

Reactions
L-Cysteine => 3-Sulfino-L-alanine. L-Cysteine + Oxygen <=> 3-Sulfino-L-alanine (R00893, EC 1.13.11.20). Catalysed by cysteine dioxygenase: CDO1 (115860233).
L-Cysteate => Taurine. L-Cysteate <=> Taurine + CO2 (R01682, EC 4.1.1.15). Catalysed by glutamate decarboxylase: GAD2 (115842337), GAD1 (115848777).
Taurine => 5-L-Glutamyl-taurine. (5-L-Glutamyl)-peptide + Taurine <=> Peptide + 5-L-Glutamyl-taurine (R01687, EC 2.3.2.2). Catalysed by gamma-glutamyltranspeptidase / glutathione hydrolase: GGT6 (115855935); gamma-glutamyltranspeptidase / glutathione hydrolase / leukotriene-C4 hydrolase: GGT5 (115841883), GGT1 (115841885).
Taurine => Taurocholate. Choloyl-CoA + Taurine <=> CoA + Taurocholate (R03720, EC 2.3.1.65). Catalysed by bile acid-CoA:amino acid N-acyltransferase: BAAT (115838704).
3-Sulfino-L-alanine => Hypotaurine. 3-Sulfino-L-alanine <=> Hypotaurine + CO2 (R02466, EC 4.1.1.15). Catalysed by glutamate decarboxylase: GAD2, GAD1.
Cysteamine => Hypotaurine. Cysteamine + Oxygen <=> Hypotaurine (R02467, EC 1.13.11.19). Catalysed by cysteamine dioxygenase: ADO (115847935).
